# Degradation of flavonoids - Gordonia jinghuaiqii
KEGG pathway gji00946
Organism: Gordonia jinghuaiqii (Prokaryotes > Bacteria > Actinomycetota > Gordonia)
The steps and any description are KEGG's general ones. This genome's genes are matched to them by orthology.
Class: Metabolism > Biosynthesis of other secondary metabolites

[Reactions]
* Daidzin => Daidzein. Daidzin + H2O <=> Daidzein + beta-D-Glucose (R13051, EC 3.2.1.21). Catalysed by beta-glucosidase: H1R19_07060.
* Genistin => Genistein. Genistin + H2O <=> Genistein + beta-D-Glucose (R13052, EC 3.2.1.21). Catalysed by beta-glucosidase: H1R19_07060.
* Isoquercitrin => Quercetin. Isoquercitrin + H2O <=> Quercetin + beta-D-Glucose (R13065, EC 3.2.1.21). Catalysed by beta-glucosidase: H1R19_07060.
* Naringenin 7-O-beta-D-glucoside => Naringenin. Naringenin 7-O-beta-D-glucoside + H2O <=> Naringenin + beta-D-Glucose (R13081, EC 3.2.1.21). Catalysed by beta-glucosidase: H1R19_07060.
